Organism: Xenopus tropicalis

Inferred computationally, by protein orthology, from the curated human pathway; names of forms and residue numbers follow that pathway's proteins.

Steps, following the curated links (steps without a link are placed after those that make their inputs):

1. Envoplakin binds periplakin
Equation: PPL + EVPL => EVPL:PPL
Takes place in: cytosol
Where:
  EVPL:PPL = complex of PPL, EVPL
Evidence (PubMed): 12210515, 9412476, 15033990, 23922795, 15337775, 11062259, 15803139, 8707850
Followed by: step 2

2. EVL:PPL heterodimer binds the inner surface of the plasma membrane
Equation: Cell surface [plasma membrane] + EVPL:PPL [cytosol] => EVPL:PPL:Cell surface [plasma membrane]
Where:
  EVPL:PPL:Cell surface = complex of Cell surface, EVPL:PPL
Evidence (PubMed): 15033990, 15337775

3. Kazrin binds periplakin
Equation: PPL + KAZN => KAZN:PPL
Takes place in: cytosol
Where:
  KAZN:PPL = complex of PPL, KAZN
Evidence (PubMed): 18840647, 9412476, 15337775, 22513779, 11590230, 21062899, 18498100, 19843585

4. Fillagrin and keratin intermediate filaments polymerize forming a network
Equation: FLG(?-?):Keratin tonofilament:Desmosome => FLG-Keratin filament network
Takes place in: plasma membrane
Where:
  FLG(?-?):Keratin tonofilament:Desmosome = complex of Ghost homologue of FLG(?-?), Keratin tonofilament:Desmosome
  Keratin tonofilament:Desmosome = complex of Desmosome, Keratin tonofilament
  Desmosome = complex of dsc3, Ghost homologue of DSP, JUP, Plakophilins, DSG1
  Plakophilins = any of PKP2, PKP3, PKP4
Evidence (PubMed): 12210515, 7687298, 732879, 7543090, 15803139, 21514438

5. PERP binds desmosomes
Equation: Desmosome + PERP => Desmosome:PERP
Takes place in: plasma membrane
Where:
  Desmosome:PERP = complex of Desmosome, PERP
Evidence (PubMed): 10733530, 15797384, 11932750

Members (10): dsc3, dsg1, evpl, jup, kazn, perp, pkp2, pkp3, pkp4, ppl

Pathway: Formation of the cornified envelope
Reactome R-XTR-6809371; GO: cornification (GO:0070268)

Parent pathway: Keratinization

Evidence (PubMed): 18250198, 9565599, 22507538, 23792051, 21545505, 8601731, 25514792, 12613658, 15803139, 26556599, 15737187, 11121154